Organism: Crypturellus undulatus. Proteins placed by automatic annotation (unreviewed entries).

Sub-pathway: N-formimidoyl-L-glutamate from L-histidine
Step 3 of 3: imidazolonepropionase (EC 3.5.2.7). Genes: Amdhd1 (CRYUND_R04469, A0A7K4LZY0)
  4-imidazolone-5-propanoate + H2O = N-formimidoyl-L-glutamate [RHEA:23660]

Not placed at a step:
Other members. Genes: Ftcd (CRYUND_R00023, A0A7K4L7L4)

Pathway: L-histidine degradation into L-glutamate (amino-acid degradation) in Crypturellus undulatus.
